Organism: Theobroma cacao. Proteins placed by automatic annotation (unreviewed entries).

Member: molybdopterin-synthase adenylyltransferase (EC 2.7.7.80); molybdopterin synthase sulfurtransferase (EC 2.8.1.11). Genes: MOCS3 (TCM_030813, A0A061F4K6)
  [molybdopterin-synthase sulfur-carrier protein]-C-terminal Gly-Gly + ATP + H(+) = [molybdopterin-synthase sulfur-carrier protein]-C-terminal Gly-Gly-AMP + diphosphate [RHEA:43616]
  [molybdopterin-synthase sulfur-carrier protein]-C-terminal Gly-Gly-AMP + S-sulfanyl-L-cysteinyl-[cysteine desulfurase] + AH2 = [molybdopterin-synthase sulfur-carrier protein]-C-terminal-Gly-aminoethanethioate + L-cysteinyl-[cysteine desulfurase] + A + AMP + 2 H(+) [RHEA:48612]
Member: tRNA carboxymethyluridine synthase (EC 2.3.1.311). Genes: TCM_014566 (A0A061FZQ5)
  uridine(34) in tRNA + acetyl-CoA + S-adenosyl-L-methionine + H2O = 5-(carboxymethyl)uridine(34) in tRNA + 5'-deoxyadenosine + L-methionine + CoA + 2 H(+) [RHEA:61020]
Other members. Genes: TCM_005444 (A0A061E1H8), TCM_019438 (A0A061EGT1), TCM_024635 (A0A061EXW3), TCM_042519 (A0A061FKF3), NCS6 (TCM_047069, A0A061FL46), TCM_042814 (A0A061FLP8), TCM_043037 (A0A061FNJ4), TCM_041355 (A0A061GVD8), A0A097PMN8

Pathway: 5-methoxycarbonylmethyl-2-thiouridine-tRNA biosynthesis (trna modification) in Theobroma cacao.
